Organism: Spirodela polyrhiza
Source: MapMan bin assignment (MapMan store resource 545)

Genes assigned to this bin (2):
- spipo5g0045900
- spipo12g0041000

MapMan bin: Cell wall organisation > pectin > rhamnogalacturonan I > biosynthesis > beta-1,4-galactosyltransferase (GALS)
Identifier: 21.3.2.1.3
Parent bin: Cell wall organisation > pectin > rhamnogalacturonan I > biosynthesis
